Protein biosynthesis > ribosome biogenesis > large ribosomal subunit (LSU) > LSU processome > 60S ribosomal subunit cytoplasmic maturation > maturation factor (REIL)
Quercus lobata, MapMan bin assignment (PLAZA 5.0)

Identifier: 17.1.2.2.3.2
Parent bin: Protein biosynthesis > ribosome biogenesis > large ribosomal subunit (LSU) > LSU processome > 60S ribosomal subunit cytoplasmic maturation

Genes assigned to this bin (1):
- LOC115972163 (Zinc finger protein 622)
